Peptidoglycan recycling in Burkholderia reimsis

Class: Cell wall biogenesis. Proteins placed by automatic annotation (unreviewed entries).

Member: anhydro-N-acetylmuramic acid kinase (EC 2.7.1.170). Genes: anmK (DPV79_33430, A0A365QLK0)
  1,6-anhydro-N-acetyl-beta-muramate + ATP + H2O = N-acetyl-D-muramate 6-phosphate + ADP + H(+) [RHEA:24952]
Member: UDP-N-acetylmuramate L-alanyl-gamma-D-glutamyl-meso-2,6-diaminoheptanedioate ligase (EC 6.3.2.45). Genes: mpl (DPV79_29205, A0A365QMY7)
  UDP-N-acetyl-alpha-D-muramate + L-alanyl-gamma-D-glutamyl-meso-2,6-diaminopimelate + ATP = UDP-N-acetyl-alpha-D-muramoyl-L-alanyl-gamma-D-glutamyl-meso-2,6-diaminopimelate + ADP + phosphate + H(+) [RHEA:29563]
Other members. Genes: nagZ (DPV79_05125, A0A365R086)
